Thiamine diphosphate biosynthesis in Nicoletella semolina

Class: Cofactor biosynthesis. Proteins placed by automatic annotation (unreviewed entries).

Sub-pathway: 4-methyl-5-(2-phosphoethyl)-thiazole from 5-(2-hydroxyethyl)-4-methylthiazole
Step 1 of 1: hydroxyethylthiazole kinase (EC 2.7.1.50). Genes: thiM (EV693_10593, A0A4R2N9D8)
  5-(2-hydroxyethyl)-4-methylthiazole + ATP = 4-methyl-5-(2-phosphooxyethyl)-thiazole + ADP + H(+) [RHEA:24212]

Sub-pathway: thiamine phosphate from 4-amino-2-methyl-5-diphosphomethylpyrimidine and 4-methyl-5-(2-phosphoethyl)-thiazole
Step 1 of 1: thiamine phosphate synthase (EC 2.5.1.3). Genes: thiE (EV693_10595, A0A4V2SK00)
  2-(2-carboxy-4-methylthiazol-5-yl)ethyl phosphate + 4-amino-2-methyl-5-(diphosphooxymethyl)pyrimidine + 2 H(+) = thiamine phosphate + CO2 + diphosphate [RHEA:47848]
  2-[(2R,5Z)-2-carboxy-4-methylthiazol-5(2H)-ylidene]ethyl phosphate + 4-amino-2-methyl-5-(diphosphooxymethyl)pyrimidine + 2 H(+) = thiamine phosphate + CO2 + diphosphate [RHEA:47844]
  4-methyl-5-(2-phosphooxyethyl)-thiazole + 4-amino-2-methyl-5-(diphosphooxymethyl)pyrimidine + H(+) = thiamine phosphate + diphosphate [RHEA:22328]

Sub-pathway: thiamine diphosphate from thiamine phosphate
Step 1 of 1: thiamine-phosphate kinase (EC 2.7.4.16). Genes: thiL (EV693_102286, A0A4V2SK88)
  thiamine phosphate + ATP = thiamine diphosphate + ADP [RHEA:15913]

Not placed at a step:
Member: tRNA uracil 4-sulfurtransferase (EC 2.8.1.4). Genes: thiI (EV693_101240, A0A4R2NCU1)
  [ThiI sulfur-carrier protein]-S-sulfanyl-L-cysteine + a uridine in tRNA + 2 reduced [2Fe-2S]-[ferredoxin] + ATP + H(+) = [ThiI sulfur-carrier protein]-L-cysteine + a 4-thiouridine in tRNA + 2 oxidized [2Fe-2S]-[ferredoxin] + AMP + diphosphate [RHEA:24176]
  [ThiS sulfur-carrier protein]-C-terminal Gly-Gly-AMP + S-sulfanyl-L-cysteinyl-[cysteine desulfurase] + AH2 = [ThiS sulfur-carrier protein]-C-terminal-Gly-aminoethanethioate + L-cysteinyl-[cysteine desulfurase] + A + AMP + 2 H(+) [RHEA:43340]
Member: aminopyrimidine aminohydrolase (EC 3.5.99.2). Genes: EV693_10592 (A0A4R2N9E6)
  4-amino-5-aminomethyl-2-methylpyrimidine + H2O = 4-amino-5-hydroxymethyl-2-methylpyrimidine + NH4(+) [RHEA:31799]
  thiamine + H2O = 5-(2-hydroxyethyl)-4-methylthiazole + 4-amino-5-hydroxymethyl-2-methylpyrimidine + H(+) [RHEA:17509]
Other members. Genes: EV693_10594 (A0A4R2N9M7)
